RNA processing > organelle machinery > RNA modification > C-to-U RNA editing > PPR-type RNA editing factor activities > RNA editing factor (PPME)
Coffea canephora, MapMan bin assignment (PLAZA 5.0)

Identifier: 16.11.3.3.4.58
Parent bin: RNA processing > organelle machinery > RNA modification > C-to-U RNA editing > PPR-type RNA editing factor activities

Genes assigned to this bin (1):
- Cc04_g06350
